putrescine biosynthesis III

Organism: Phyllostachys edulis
Source: MosobambooCyc enzyme list, placed on PMN pathways by enzyme name (computationally predicted pathway/genome database)

Steps:
1. H2O + L-arginine => urea + L-ornithine (EC 3.5.3.1; ARGINASE-RXN)
   enzyme: arginase, encoded by PH02Gene25178, PH02Gene39237, PH02Gene09708
2. L-ornithine + H+ => putrescine + CO2 (EC 4.1.1.17; ORNDECARBOX-RXN)
   enzyme: ornithine decarboxylase, encoded by PH02Gene16563, PH02Gene05076, PH02Gene41607, PH02Gene43042

Genes (7): PH02Gene25178, PH02Gene39237, PH02Gene09708, PH02Gene16563, PH02Gene05076, PH02Gene41607, PH02Gene43042

Identifier: PWY-46
Synonyms: ODC pathway
Pathway class: Putrescine Biosynthesis
Part of: superpathway of polyamine biosynthesis II
Linked pathways: putrescine -> spermidine biosynthesis I
Evidence in the reference record: experimental

Summary (from the reference record of this pathway):
General Backround The polyamines (the most common of which are putrescine, spermidine, and spermine) are a group of positively charged organic polycations that are involved in many biological processes, including binding to nucleic acids, stabilizing membranes, and stimulating several enzymes [PMID 3157043, 4873311, 1409623, 2185470]. While it is clear that polyamines are essential for normal cell growth, we still do not fully understand their specific molecular functions in vivo [PMID 3157043]. putrescine and spermidine are found in all life forms, and spermine is found mostly in eukaryotes. putrescine can be formed either directly from L-ornithine by ornithine decarboxylase (ODC) (see putrescine biosynthesis III) or indirectly from L-arginine by arginine decarboxylase (ADC) (see putrescine biosynthesis I and putrescine biosynthesis II). While the ODC pathway was considered the only mammalian pathway for polyamine biosynthesis, recently the presence of the ADC pathway in mammals has been demonstrated [PMID 11804860, 14738999]. In higher plants the presence of both pathways has been known for some time [PMID 11537482]. In bacteria, both pathways are common, and are often found side by side in the same organism [PMID 3157043]. About This Pathway In the ODC pathway putrescine is generated in a single reaction from L-ornithine by the enzyme ornithine decarboxylase. L-ornithine can be decarboxylated into putrescine for two purposes - either anabolically, for the generation of putrescine as a polyamine on its own, or as a precursor of spermidine, or catabolically, as a carbon and nitrogen source. Catabolic L-ornithine degradation is illustrated in the pathway superpathway of ornithine degradation. Enteric bacteria possess two forms of ornithine decarboxylase, a biosynthetic (or constitutive) form (for example, ornithine decarboxylase, biosynthetic), apparently present in all strains of Escherichia coli, and a biodegradative (or inducible) form (for example, ornithine decarboxylase, degradative), which is present in only some strains of Escherichia coli [PMID 3157043, 1939141]. Other organisms, such as Pseudomonas aeruginosa appear to have only a single ornithine decarboxylase, which is regulated in a complex manner to ensure proper expression for both polyamine biosynthesis and catabolism. Biosynthetic ornithine decarboxylase is inhibited by both putrescine and spermidine, and is activated by GTP and other nucleotides [PMID 4370496]. A synthetic compound, difluoromethylornithine, is a very potent mechanism-based (suicide) irreversible inhibitor of most ornithine decarboxylases, which has attracted much attention [PMID 6421528]. Interestingly, the Escherichia coli K-12 enzyme is completely immune to this inhibitor [PMID 6800359]. The formation of putrescine by the catalytic action of ornithine decarboxylase in Saccharomyces cerevisiae has been determined utilizing null mutants of the encoding gene (Δspe1) which are unable to grow but can be rescued by addition of polyamines to the growth medium [PMID 7929015, 7492339]. The regulation of the ornithine decarboxylase activity in yeast has been proposed to occur via an antizyme-like mechanism which controls the degradation of the enzyme [PMID 11535806].
